Organism: Aegotheles bennettii. Proteins placed by automatic annotation (unreviewed entries).

Other members. Genes: Pisd (AEGBEN_R13317, A0A7K6TUR8), Pcyt2 (AEGBEN_R08802, A0A7K6TXU4)

Pathway: phosphatidylethanolamine biosynthesis (phospholipid metabolism) in Aegotheles bennettii.
